Fluorobenzoate degradation - Promicromonospora sp. Populi
KEGG pathway prou00364
Organism: Promicromonospora sp. Populi (Prokaryotes > Bacteria > Actinomycetota > Promicromonospora)
Derived from the reference map by orthology, which does not show that the pathway is active here.
Only part of this genome's gene assignments is listed here.
Class: Metabolism > Xenobiotics biodegradation and metabolism

Reactions
- 2-Bromomaleylacetate => 2-Maleylacetate. 2-Bromomaleylacetate + NADH + H+ <=> 2-Maleylacetate + NAD+ + Bromide (R07781, EC 1.3.1.32). Catalysed by maleylacetate reductase: AB1046_13135.
